Organism: Davidia involucrata
Source: MapMan bin assignment (PLAZA 5.0)

Genes assigned to this bin (19):
Dinv00507, Dinv02916, Dinv04013, Dinv04805, Dinv06872, Dinv06874, Dinv16544, Dinv16545, Dinv16970, Dinv23910, Dinv24590, Dinv24937, Dinv25352, Dinv27421, Dinv31147, Dinv33483, Dinv35073, Dinv37895, Dinv38605

MapMan bin: Lipid metabolism > lipid trafficking > endoplasmic reticulum-plastid lipid transfer > phospholipid transverse translocation > ALA-ALIS flippase complex > P4-type ATPase component ALA
Identifier: 5.8.2.1.1.1
Parent bin: Lipid metabolism > lipid trafficking > endoplasmic reticulum-plastid lipid transfer > phospholipid transverse translocation > ALA-ALIS flippase complex
